Phenylalanine metabolism - Geotalea uraniireducens
KEGG pathway gur00360
Organism: Geotalea uraniireducens (Prokaryotes > Bacteria > Thermodesulfobacteriota > Geotalea)
Genes are placed on KEGG's reference pathway by orthology. The organism may not use every step.
Class: Metabolism > Amino acid metabolism

## Reactions
Phenylacetic acid => Phenylacetyl-CoA. ATP + Phenylacetic acid + CoA <=> AMP + Diphosphate + Phenylacetyl-CoA (R02539, EC 6.2.1.30). Catalysed by phenylacetate-CoA ligase: Gura_2124, Gura_2133.
(3S)-3-Hydroxyadipyl-CoA => 3-Oxoadipyl-CoA. (3S)-3-Hydroxyadipyl-CoA + NAD+ <=> 3-Oxoadipyl-CoA + NADH + H+ (R06941, EC 1.1.1.157). Catalysed by 3-hydroxybutyryl-CoA dehydrogenase: Gura_3042.
Phenylpyruvate <=> L-Phenylalanine. L-Phenylalanine + 2-Oxoglutarate <=> Phenylpyruvate + L-Glutamate (R00694, EC 2.6.1.1, 2.6.1.9). Catalysed by aspartate aminotransferase: Gura_2501; histidinol-phosphate aminotransferase: Gura_4286; aspartate aminotransferase: Gura_3354.
